Organism: Chenopodium quinoa
Source: MapMan bin assignment (PLAZA 5.0)

Genes assigned to this bin (6):
AUR62015098, LOC110714856, LOC110701932, LOC110711678, AUR62042746, LOC110714075

MapMan bin: Protein biosynthesis > ribosome biogenesis > large ribosomal subunit (LSU) > LSU proteome > component RPL23a
Identifier: 17.1.2.1.24
Parent bin: Protein biosynthesis > ribosome biogenesis > large ribosomal subunit (LSU) > LSU proteome
